A KEGG organism pathway
Organism: Listeria innocua (serotype 6a) (Prokaryotes > Bacteria > Bacilli > Listeria)
Derived from the reference map by orthology, which does not show that the pathway is active here.

## Genes
* secY: highly similar to preprotein translocase subunit [K03076]
* secE: highly similar to preprotein translocase subunit [K03073]
* lin2545: similar to preprotein translocase subunit SecG [K03075]
* lin1562: similar to protein-export membrane protein SecDF [K12257]
* lin1564: similar to unknown proteins [K03210]
* lin2986: highly similar to B. subtilis SpoIIIJ protein [K03217]
* lin1416: similar to B. subtilis SpoIIIJ protein [K03217]
* lin0592: similar to preprotein translocase SecA subunit [K03070; EC 7.4.2.8]
* secA: translocase binding subunit (ATPase) [K03070; EC 7.4.2.8]
* ffh: similar to signal recognition particle protein Ffh [K03106; EC 3.6.5.4]
* lin1917: similar to FtsY of E. coli and SRP receptor alpha-subunit [K03110]
* pli0037: similar to arsenical pump-driving ATPase [K01551; EC 7.3.2.7, 7.3.-.-]
* lin0381: similar to conserved hypothetical protein [K03116]
* lin0380: similar to conserved hypothetical integral membrane protein [K03118]
* lin1308: similar to type-I signal peptidase [K03100; EC 3.4.21.89]
* lin1309: similar to signal peptidase I [K03100; EC 3.4.21.89]
* lin1310: similar to signal peptidase I [K03100; EC 3.4.21.89]
* lsp: highly similar to signal peptidase II [K03101; EC 3.4.23.36]

Name of this pathway: Protein export - Listeria innocua (serotype 6a)
KEGG pathway lin03060
Class: Genetic Information Processing > Folding, sorting and degradation
